Organism: Selaginella moellendorffii
Source: MapMan bin assignment (PLAZA 5.0)

Genes assigned to this bin (1):
- SMO116G0264

MapMan bin: Cell cycle organisation > organelle division > plastid division > FtsZ ring placement > assembly regulator (ARC6)
Identifier: 13.6.1.2.5
Parent bin: Cell cycle organisation > organelle division > plastid division > FtsZ ring placement
